A KEGG organism pathway
Organism: Yoonia phaeophyticola (Prokaryotes > Bacteria > Alphaproteobacteria > Yoonia)
Genes are placed on KEGG's reference pathway by orthology. The organism may not use every step.

Reactions
* Daidzin => Daidzein. Daidzin + H2O <=> Daidzein + beta-D-Glucose (R13051, EC 3.2.1.21). Catalysed by beta-glucosidase: AABB29_11660.
* Genistin => Genistein. Genistin + H2O <=> Genistein + beta-D-Glucose (R13052, EC 3.2.1.21). Catalysed by beta-glucosidase: AABB29_11660.
* Isoquercitrin => Quercetin. Isoquercitrin + H2O <=> Quercetin + beta-D-Glucose (R13065, EC 3.2.1.21). Catalysed by beta-glucosidase: AABB29_11660.
* Naringenin 7-O-beta-D-glucoside => Naringenin. Naringenin 7-O-beta-D-glucoside + H2O <=> Naringenin + beta-D-Glucose (R13081, EC 3.2.1.21). Catalysed by beta-glucosidase: AABB29_11660.

The pathway described above: Degradation of flavonoids - Yoonia phaeophyticola
KEGG pathway yphy00946
Class: Metabolism > Biosynthesis of other secondary metabolites

Flavonoids are polyphenolic compounds with the C6-C3-C6 skeleton structure. Natural flavonoids, including their O-glycoside and C-glycoside forms, are synthesized as plant secondary metabolites and thus ubiquitously found in foods of plant origin. Because of the potential health benefits of dietary flavonoids, there has been much interest in characterizing the involvement of gut microbiome and identifying key metabolites and their interactions. For example, equol metabolized from soy products is known to have estrogenic activity.
